AMP biosynthesis via de novo pathway in Extibacter muris

Class: Purine metabolism. Proteins placed by automatic annotation (unreviewed entries).

Sub-pathway: AMP from IMP
Step 1 of 2: adenylosuccinate synthase (EC 6.3.4.4). Genes: purA (E1963_17705, A0A4R4FC99)
  IMP + L-aspartate + GTP = N(6)-(1,2-dicarboxyethyl)-AMP + GDP + phosphate + 2 H(+) [RHEA:15753]
Step 2 of 2: adenylosuccinate lyase (EC 4.3.2.2). Genes: E1963_02160 (A0A4R4FGX5)
  N(6)-(1,2-dicarboxyethyl)-AMP = fumarate + AMP [RHEA:16853]
  (2S)-2-[5-amino-1-(5-phospho-beta-D-ribosyl)imidazole-4-carboxamido]succinate = 5-amino-1-(5-phospho-beta-D-ribosyl)imidazole-4-carboxamide + fumarate [RHEA:23920]
